Organism: Desulfofarcimen acetoxidans DSM 771. Proteins placed by automatic annotation (unreviewed entries).

Member: phosphatidylglycerol--prolipoprotein diacylglyceryl transferase (EC 2.5.1.145). Genes: lgt (Dtox_2374, C8W0D0)
  L-cysteinyl-[prolipoprotein] + a 1,2-diacyl-sn-glycero-3-phospho-(1'-sn-glycerol) = an S-1,2-diacyl-sn-glyceryl-L-cysteinyl-[prolipoprotein] + sn-glycerol 1-phosphate + H(+) [RHEA:56712]

Pathway: lipoprotein biosynthesis (diacylglyceryl transfer) (protein modification) in Desulfofarcimen acetoxidans DSM 771.
